Glycerol degradation via glycerol kinase pathway in Vibrio azureus NBRC 104587

Class: Polyol metabolism. Proteins placed by automatic annotation (unreviewed entries).

Sub-pathway: sn-glycerol 3-phosphate from glycerol
Step 1 of 1: glycerol kinase (EC 2.7.1.30). Genes: glpK (VAZ01S_010_00640, U3A349)
  glycerol + ATP = sn-glycerol 3-phosphate + ADP + H(+) [RHEA:21644]
